# Predicted complex EGFLAM-FGF1
Organism: Homo sapiens
Complex Portal accession: CPX-12225

Components:
FGF1 (Fibroblast growth factor 1, UniProt P05230)
EGFLAM (Pikachurin, UniProt Q63HQ2)

hu.MAP: huMAP3_14149.1
Evidence: machine learning method evidence used in automatic assertion (ECO:0008004)